ecHepG2 (ecModels, ecHepG2): Miscellaneous
Organism: Homo sapiens
40 reactions and 14 genes.

- CO2 + H2O -> pmet_HMR_3955 in the cytosol. (arm), encoded by CA9 or CA14 or NAE1 or CA5B or CA5A or CA13.
- 6.6138e-11 prot_Q16790 [extracellular] + pmet_HMR_3955 [cytosol] -> H+ [cytosol] + HCO3- [cytosol]. (No1), encoded by CA9.
- 6.6138e-11 prot_Q9ULX7 [extracellular] + pmet_HMR_3955 [cytosol] -> H+ [cytosol] + HCO3- [cytosol]. (No2), encoded by CA14.
- 6.6138e-11 prot_Q13564 [extracellular] + pmet_HMR_3955 [cytosol] -> H+ [cytosol] + HCO3- [cytosol]. (No3), encoded by NAE1.
- 6.6138e-11 prot_Q9Y2D0 [extracellular] + pmet_HMR_3955 [cytosol] -> H+ [cytosol] + HCO3- [cytosol]. (No4), encoded by CA5B.
- 6.6138e-11 prot_P35218 [extracellular] + pmet_HMR_3955 [cytosol] -> H+ [cytosol] + HCO3- [cytosol]. (No5), encoded by CA5A.
- 6.6138e-11 prot_Q8N1Q1 [extracellular] + pmet_HMR_3955 [cytosol] -> H+ [cytosol] + HCO3- [cytosol]. (No6), encoded by CA13.
- 2 H2O2 -> pmet_HMR_3984 in the peroxisome. (arm), encoded by CAT or ABTB2.
- 2.5602e-09 prot_P04040 [extracellular] + pmet_HMR_3984 [peroxisome] -> 2 H2O [peroxisome] + O2 [peroxisome]. (No1), encoded by CAT.
- pmet_HMR_3984 [peroxisome] + 2.5602e-09 prot_Q8N961 [extracellular] -> 2 H2O [peroxisome] + O2 [peroxisome]. (No2), encoded by ABTB2.
- H2O2 + methanol -> pmet_HMR_4201 in the cytosol. (arm), encoded by PRDX6 or CAT.
- 2.9026e-07 prot_P30041 [extracellular] + pmet_HMR_4201 [cytosol] -> formaldehyde [cytosol] + 2 H2O [cytosol]. (No1), encoded by PRDX6.
- 1.2801e-09 prot_P04040 [extracellular] + pmet_HMR_4201 [cytosol] -> formaldehyde [cytosol] + 2 H2O [cytosol]. (No2), encoded by CAT.
- methanol + NAD+ -> pmet_HMR_4202 in the cytosol. (arm), encoded by ADHFE1 or ADH6 or PTGR3 or ADH5 or ADH4.
- 0.0064977 prot_Q8IWW8 [extracellular] + pmet_HMR_4202 [cytosol] -> formaldehyde [cytosol] + H+ [cytosol] + NADH [cytosol]. (No1), encoded by ADHFE1.
- 0.00038742 prot_P28332 [extracellular] + pmet_HMR_4202 [cytosol] -> formaldehyde [cytosol] + H+ [cytosol] + NADH [cytosol]. (No2), encoded by ADH6.
- 0.00057249 prot_Q8N4Q0 [extracellular] + pmet_HMR_4202 [cytosol] -> formaldehyde [cytosol] + H+ [cytosol] + NADH [cytosol]. (No3), encoded by PTGR3.
- 1.5288e-07 prot_P11766 [extracellular] + pmet_HMR_4202 [cytosol] -> formaldehyde [cytosol] + H+ [cytosol] + NADH [cytosol]. (No4), encoded by ADH5.
- 0.00038742 prot_P08319 [extracellular] + pmet_HMR_4202 [cytosol] -> formaldehyde [cytosol] + H+ [cytosol] + NADH [cytosol]. (No5), encoded by ADH4.
- CO2 + H2O -> pmet_HMR_5406 in the cytosol. (arm), encoded by CA9 or CA14 or NAE1 or CA5B or CA5A or CA13.
- 6.6138e-11 prot_Q16790 [extracellular] + pmet_HMR_5406 [cytosol] -> carbonate [cytosol]. (No1), encoded by CA9.
- carbonate -> pmet_HMR_5406_REV in the cytosol. (reversible) (arm), encoded by CA9 or CA14 or NAE1 or CA5B or CA5A or CA13.
- 6.6138e-11 prot_Q16790 [extracellular] + pmet_HMR_5406_REV [cytosol] -> CO2 [cytosol] + H2O [cytosol]. (reversible) (No1), encoded by CA9.
- 6.6138e-11 prot_Q9ULX7 [extracellular] + pmet_HMR_5406_REV [cytosol] -> CO2 [cytosol] + H2O [cytosol]. (reversible) (No2), encoded by CA14.
- 6.6138e-11 prot_Q13564 [extracellular] + pmet_HMR_5406_REV [cytosol] -> CO2 [cytosol] + H2O [cytosol]. (reversible) (No3), encoded by NAE1.
- 6.6138e-11 prot_Q9Y2D0 [extracellular] + pmet_HMR_5406_REV [cytosol] -> CO2 [cytosol] + H2O [cytosol]. (reversible) (No4), encoded by CA5B.
- 6.6138e-11 prot_P35218 [extracellular] + pmet_HMR_5406_REV [cytosol] -> CO2 [cytosol] + H2O [cytosol]. (reversible) (No5), encoded by CA5A.
- 6.6138e-11 prot_Q8N1Q1 [extracellular] + pmet_HMR_5406_REV [cytosol] -> CO2 [cytosol] + H2O [cytosol]. (reversible) (No6), encoded by CA13.
- 6.6138e-11 prot_Q9ULX7 [extracellular] + pmet_HMR_5406 [cytosol] -> carbonate [cytosol]. (No2), encoded by CA14.
- 6.6138e-11 prot_Q13564 [extracellular] + pmet_HMR_5406 [cytosol] -> carbonate [cytosol]. (No3), encoded by NAE1.
- 6.6138e-11 prot_Q9Y2D0 [extracellular] + pmet_HMR_5406 [cytosol] -> carbonate [cytosol]. (No4), encoded by CA5B.
- 6.6138e-11 prot_P35218 [extracellular] + pmet_HMR_5406 [cytosol] -> carbonate [cytosol]. (No5), encoded by CA5A.
- 6.6138e-11 prot_Q8N1Q1 [extracellular] + pmet_HMR_5406 [cytosol] -> carbonate [cytosol]. (No6), encoded by CA13.
- CO2 + H2O -> pmet_HMR_8751 in the mitochondria. (arm), encoded by CA5B or CA5A.
- 6.6138e-11 prot_Q9Y2D0 [extracellular] + pmet_HMR_8751 [mitochondria] -> carbonate [mitochondria]. (No1), encoded by CA5B.
- carbonate -> pmet_HMR_8751_REV in the mitochondria. (reversible) (arm), encoded by CA5B or CA5A.
- 6.6138e-11 prot_Q9Y2D0 [extracellular] + pmet_HMR_8751_REV [mitochondria] -> CO2 [mitochondria] + H2O [mitochondria]. (reversible) (No1), encoded by CA5B.
- 6.6138e-11 prot_P35218 [extracellular] + pmet_HMR_8751_REV [mitochondria] -> CO2 [mitochondria] + H2O [mitochondria]. (reversible) (No2), encoded by CA5A.
- 6.6138e-11 prot_P35218 [extracellular] + pmet_HMR_8751 [mitochondria] -> carbonate [mitochondria]. (No2), encoded by CA5A.
- H2O2 [lysosome] + methanol [lysosome] + 2.9026e-07 prot_P30041 [extracellular] -> formaldehyde [lysosome] + 2 H2O [lysosome]. (No1), encoded by PRDX6.